Cell division > plastid division > contractile complex > dynamin-like protein (ARC5)
Zea mays, MapMan bin assignment (MapMan store resource 537)

Identifier: 13.5.1.3
Parent bin: Cell division > plastid division > contractile complex

Genes assigned to this bin (1):
- LOC100383294 (uncharacterized LOC100383294)
